UDP-α-D-galactose biosynthesis

Organism: Oryza punctata
Source: OpunctataCyc enzyme list, placed on PMN pathways by enzyme name (computationally predicted pathway/genome database)

Reactions in order:
1. UDP-α-D-glucose <=> UDP-α-D-galactose (EC 5.1.3.2; UDPGLUCEPIM-RXN)
   enzyme: UDP-glucose 4-epimerase, encoded by OPUNC08G11690, OPUNC09G04820, OPUNC09G15470, OPUNC12G08930, OPUNC03G37080, OPUNC05G25720

Genes (6): OPUNC08G11690, OPUNC09G04820, OPUNC09G15470, OPUNC12G08930, OPUNC03G37080, OPUNC05G25720

Identifier: PWY-7344
Synonyms: UDP-D-galactose biosynthesis
Pathway class: UDP-sugar Biosynthesis
Linked pathways: UDP-α-D-glucose -> UDP-α-D-glucose biosynthesis I
Evidence in the reference record: experimental

Summary (from the reference record of this pathway):
UDP-α-D-galactose is the activated form of D-galactopyranose. While it is often produced as an intermediate of galactose catabolism (see D-galactose degradation I (Leloir pathway)), this nucleotide sugar is also involved in the production of many types of polysaccharides, glycans, and glycoconjugates in both prokaryotes and eukaryotes. In prokaryotes, UDP-α-D-galactose is a common precursor for O-antigens and S-layer polysaccharides (see superpathway of UDP-glucose-derived O-antigen building blocks biosynthesis), protein glycosylation (see for example protein O-glycosylation (bacterial)) and cell wall polymers (see mycolyl-arabinogalactan-peptidoglycan complex biosynthesis). A few examples for eukaryotic polysaccharides whose biosynthesis requires UDP-α-D-galactose include xyloglucans (xyloglucan biosynthesis), glycolipids (galactolipid biosynthesis I), glycosaminoglycans (glycosaminoglycan-protein linkage region biosynthesis), glycoalkaloids (α-solanine/α-chaconine biosynthesis), fagopyritols (A series fagopyritols biosynthesis) and saponins (soybean saponin I biosynthesis).
